Butanoate metabolism in Vibrio shilonii AK1
Subsystem of AGORA2 Vibrio shilonii AK1, a genome-scale metabolic model of Vibrio shilonii AK1, version 2.01. It holds 8 reactions and 10 genes.

1. (S)-3-Hydroxybutanoyl-coa[c] 3-epimerase (3HBCOAE), EC 5.1.2.3
   (S)-3-hydroxybutanoyl-CoA(4-) <=> (R)-3-hydroxybutanoyl-CoA(4-)  (cytosol)
   Genes: Vibrio_shilonii_AK1__.RAST.CDS.675 or Vibrio_shilonii_AK1__.RAST.CDS.4485
   MetaNetX MNXR6494

2. acyl-CoA dehydrogenase (hexanoyl-CoA) (ACOAD2), EC 1.3.8.1
   proton + trans-Hex-2-enoyl-CoA + Nicotinamide adenine dinucleotide - reduced <=> Hexanoyl-CoA (n-C6:0CoA) + Nicotinamide adenine dinucleotide  (cytosol)
   Genes: Vibrio_shilonii_AK1__.RAST.CDS.1036
   MetaNetX MNXR413

3. Hydroxymethylglutaryl-CoA lyase (HMGL), EC 4.1.3.4
   Hydroxymethylglutaryl-CoA => Acetoacetate + Acetyl-CoA  (cytosol)
   Genes: Vibrio_shilonii_AK1__.RAST.CDS.1343
   MetaNetX MNXR2984

4. butyrate---acetoacetate CoA-transferase (BCOAACT), EC 2.8.3.9
   Acetoacetate + Butanoyl-CoA <=> Acetoacetyl-CoA + Butyrate  (cytosol)
   Genes: Vibrio_shilonii_AK1__.RAST.CDS.3798 or Vibrio_shilonii_AK1__.RAST.CDS.3797
   MetaNetX MNXR8348

5. Butyrate kinase, reversible (BUTKr), EC 2.7.2.7
   ATP + Butyrate <=> ADP + Butanoyl phosphate  (cytosol)
   Genes: Vibrio_shilonii_AK1__.RAST.CDS.2164
   MetaNetX MNXR6040

6. Phosphate butyryltransferase (EC 2.3.1.19) (PBUTT)
   Butanoyl-CoA + hydrogenphosphate <=> Butanoyl phosphate + Coenzyme A  (cytosol)
   Genes: Vibrio_shilonii_AK1__.RAST.CDS.2163
   MetaNetX MNXR5821

7. acyl-CoA dehydrogenase (butanoyl-CoA) (ACOAD1), EC 1.3.8.1
   crotonoyl-CoA(4-) + proton + Nicotinamide adenine dinucleotide - reduced <=> Butanoyl-CoA + Nicotinamide adenine dinucleotide  (cytosol)
   Genes: Vibrio_shilonii_AK1__.RAST.CDS.1036 or Vibrio_shilonii_AK1__.RAST.CDS.2230
   MetaNetX MNXR410

8. acyl-CoA dehydrogenase (butanoyl-CoA) (ACOAD1fi)
   Butanoyl-CoA + Flavin adenine dinucleotide oxidized => crotonoyl-CoA(4-) + Flavin adenine dinucleotide reduced  (cytosol)
   Genes: Vibrio_shilonii_AK1__.RAST.CDS.1340

Genes: Vibrio_shilonii_AK1__.RAST.CDS.675, Vibrio_shilonii_AK1__.RAST.CDS.4485, Vibrio_shilonii_AK1__.RAST.CDS.1036, Vibrio_shilonii_AK1__.RAST.CDS.2230, Vibrio_shilonii_AK1__.RAST.CDS.1340, Vibrio_shilonii_AK1__.RAST.CDS.3798, Vibrio_shilonii_AK1__.RAST.CDS.3797, Vibrio_shilonii_AK1__.RAST.CDS.2164, Vibrio_shilonii_AK1__.RAST.CDS.1343, Vibrio_shilonii_AK1__.RAST.CDS.2163